Molybdopterin biosynthesis in Rufibacter hautae

Class: Cofactor biosynthesis. Proteins placed by automatic annotation (unreviewed entries).

Member: molybdopterin molybdotransferase (EC 2.10.1.1). Genes: FOA19_13280 (A0A5B6TCP1)
  adenylyl-molybdopterin + molybdate = Mo-molybdopterin + AMP + H(+) [RHEA:35047]
Member: GTP 3',8-cyclase (EC 4.1.99.22). Genes: moaA (FOA19_13260, A0A5B6TG00)
  GTP + AH2 + S-adenosyl-L-methionine = (8S)-3',8-cyclo-7,8-dihydroguanosine 5'-triphosphate + 5'-deoxyadenosine + L-methionine + A + H(+) [RHEA:49576]
Member: cyclic pyranopterin monophosphate synthase (EC 4.6.1.17). Genes: moaC (FOA19_13265, A0A5B6TDI7)
  (8S)-3',8-cyclo-7,8-dihydroguanosine 5'-triphosphate = cyclic pyranopterin phosphate + diphosphate [RHEA:49580]
